Lipid metabolism > glycerolipid biosynthesis > phosphatidate > endoplasmic reticulum phosphatidate biosynthesis > glycerol-3-phosphate acyltransferase (GPAT9)
Setaria viridis, MapMan bin assignment (PLAZA 5.0)

Identifier: 5.2.1.2.3
Parent bin: Lipid metabolism > glycerolipid biosynthesis > phosphatidate > endoplasmic reticulum phosphatidate biosynthesis

Genes assigned to this bin (1):
- LOC117843099 (glycerol-3-phosphate acyltransferase 9)
